A KEGG organism pathway
Organism: Remersonia thermophila (Eukaryotes > Fungi > Ascomycetes > Sordariomycetes)
Projected from a reference pathway through KEGG orthologs, so not all of it need apply to this organism.

[Reactions]
- L-Tyrosine => L-Tyrosyl-tRNA(Tyr). ATP + L-Tyrosine + tRNA(Tyr) <=> AMP + Diphosphate + L-Tyrosyl-tRNA(Tyr) (R02918, EC 6.1.1.1). Catalysed by tyrosyl-tRNA synthetase: VTJ83DRAFT_381 (98124873), VTJ83DRAFT_7490 (98128962).
- L-Alanine => L-Alanyl-tRNA. ATP + L-Alanine + tRNA(Ala) <=> AMP + Diphosphate + L-Alanyl-tRNA (R03038, EC 6.1.1.7). Catalysed by alanyl-tRNA synthetase: VTJ83DRAFT_2249 (98123142).
- L-Arginine => L-Arginyl-tRNA(Arg). ATP + L-Arginine + tRNA(Arg) <=> AMP + Diphosphate + L-Arginyl-tRNA(Arg) (R03646, EC 6.1.1.19). Catalysed by arginyl-tRNA synthetase: VTJ83DRAFT_2773 (98123724).
- L-Asparagine => L-Asparaginyl-tRNA(Asn). ATP + L-Asparagine + tRNA(Asn) <=> AMP + Diphosphate + L-Asparaginyl-tRNA(Asn) (R03648, EC 6.1.1.22). Catalysed by asparaginyl-tRNA synthetase: VTJ83DRAFT_1178 (98121952), VTJ83DRAFT_3230 (98124230).
- L-Asparaginyl-tRNA(Asn) => L-Aspartyl-tRNA(Asn). L-Asparaginyl-tRNA(Asn) + L-Glutamate + Orthophosphate + ADP <=> L-Aspartyl-tRNA(Asn) + L-Glutamine + ATP + H2O (R04212, EC 6.3.5.6). Catalysed by aspartyl-tRNA(Asn)/glutamyl-tRNA(Gln) amidotransferase subunit A: VTJ83DRAFT_1743 (98122580); aspartyl-tRNA(Asn)/glutamyl-tRNA(Gln) amidotransferase subunit B: VTJ83DRAFT_3132 (98124124).
- L-Cysteine => L-Cysteinyl-tRNA(Cys). ATP + L-Cysteine + tRNA(Cys) <=> AMP + Diphosphate + L-Cysteinyl-tRNA(Cys) (R03650, EC 6.1.1.16). Catalysed by cysteinyl-tRNA synthetase: VTJ83DRAFT_7065 (98128490).
- L-Glutamine => Glutaminyl-tRNA. ATP + L-Glutamine + tRNA(Gln) <=> AMP + Diphosphate + Glutaminyl-tRNA (R03652, EC 6.1.1.18). Catalysed by glutaminyl-tRNA synthetase: VTJ83DRAFT_4311 (98125431).
- Glutaminyl-tRNA => L-Glutamyl-tRNA(Gln). Glutaminyl-tRNA + L-Glutamate + Orthophosphate + ADP <=> L-Glutamyl-tRNA(Gln) + L-Glutamine + ATP + H2O (R03905, EC 6.3.5.7). Catalysed by aspartyl-tRNA(Asn)/glutamyl-tRNA(Gln) amidotransferase subunit A: VTJ83DRAFT_1743; aspartyl-tRNA(Asn)/glutamyl-tRNA(Gln) amidotransferase subunit B: VTJ83DRAFT_3132.
- Glycine => Glycyl-tRNA(Gly). ATP + Glycine + tRNA(Gly) <=> AMP + Diphosphate + Glycyl-tRNA(Gly) (R03654, EC 6.1.1.14). Catalysed by glycyl-tRNA synthetase: VTJ83DRAFT_2551 (98123478).
- L-Histidine => L-Histidyl-tRNA(His). ATP + L-Histidine + tRNA(His) <=> AMP + Diphosphate + L-Histidyl-tRNA(His) (R03655, EC 6.1.1.21). Catalysed by histidyl-tRNA synthetase: VTJ83DRAFT_488 (98126061).
- L-Isoleucine => L-Isoleucyl-tRNA(Ile). ATP + L-Isoleucine + tRNA(Ile) <=> AMP + Diphosphate + L-Isoleucyl-tRNA(Ile) (R03656, EC 6.1.1.5). Catalysed by isoleucyl-tRNA synthetase: VTJ83DRAFT_188 (98122731), VTJ83DRAFT_6250 (98127585).
- L-Leucine => L-Leucyl-tRNA. ATP + L-Leucine + tRNA(Leu) <=> AMP + Diphosphate + L-Leucyl-tRNA (R03657, EC 6.1.1.4). Catalysed by leucyl-tRNA synthetase: VTJ83DRAFT_3416 (98124436), VTJ83DRAFT_6892 (98128297).
- L-Lysine => L-Lysyl-tRNA. ATP + L-Lysine + tRNA(Lys) <=> AMP + Diphosphate + L-Lysyl-tRNA (R03658, EC 6.1.1.6). Catalysed by lysyl-tRNA synthetase, class II: VTJ83DRAFT_215 (98123032), VTJ83DRAFT_7152 (98128587).
- L-Methionine => L-Methionyl-tRNA. ATP + L-Methionine + tRNA(Met) <=> AMP + Diphosphate + L-Methionyl-tRNA (R03659, EC 6.1.1.10). Catalysed by methionyl-tRNA synthetase: VTJ83DRAFT_3464 (98124489), VTJ83DRAFT_861 (98129195).
- L-Methionyl-tRNA + 10-Formyltetrahydrofolate <=> Tetrahydrofolate + N-Formylmethionyl-tRNA (R03940, EC 2.1.2.9). Catalysed by methionyl-tRNA formyltransferase: VTJ83DRAFT_3972 (98125053).
- L-Phenylalanine => L-Phenylalanyl-tRNA(Phe). ATP + L-Phenylalanine + tRNA(Phe) <=> AMP + Diphosphate + L-Phenylalanyl-tRNA(Phe) (R03660, EC 6.1.1.20). Catalysed by phenylalanyl-tRNA synthetase alpha chain: VTJ83DRAFT_6825 (98128223), VTJ83DRAFT_908 (98129247); phenylalanyl-tRNA synthetase beta chain: VTJ83DRAFT_1837 (98122684).
- L-Proline => L-Prolyl-tRNA(Pro). ATP + L-Proline + tRNA(Pro) <=> AMP + Diphosphate + L-Prolyl-tRNA(Pro) (R03661, EC 6.1.1.15). Catalysed by prolyl-tRNA synthetase: VTJ83DRAFT_2089 (98122964), VTJ83DRAFT_4497 (98125636).
- L-Serine => L-Seryl-tRNA(Ser). ATP + L-Serine + tRNA(Ser) <=> AMP + Diphosphate + L-Seryl-tRNA(Ser) (R03662, EC 6.1.1.11). Catalysed by seryl-tRNA synthetase: VTJ83DRAFT_5880 (98127173), VTJ83DRAFT_6245 (98127579).
- L-Threonine => L-Threonyl-tRNA(Thr). ATP + L-Threonine + tRNA(Thr) <=> AMP + Diphosphate + L-Threonyl-tRNA(Thr) (R03663, EC 6.1.1.3). Catalysed by threonyl-tRNA synthetase: VTJ83DRAFT_2216 (98123106), VTJ83DRAFT_2956 (98123927).
- L-Tryptophan => L-Tryptophanyl-tRNA(Trp). ATP + L-Tryptophan + tRNA(Trp) <=> AMP + Diphosphate + L-Tryptophanyl-tRNA(Trp) (R03664, EC 6.1.1.2). Catalysed by tryptophanyl-tRNA synthetase: VTJ83DRAFT_2637 (98123573), VTJ83DRAFT_3490 (98124518).
- L-Valine => L-Valyl-tRNA(Val). ATP + L-Valine + tRNA(Val) <=> AMP + Diphosphate + L-Valyl-tRNA(Val) (R03665, EC 6.1.1.9). Catalysed by valyl-tRNA synthetase: VTJ83DRAFT_1605 (98122427).
- L-Aspartate => L-Aspartyl-tRNA(Asp). tRNA(Asp) + L-Aspartate + ATP <=> L-Aspartyl-tRNA(Asp) + Diphosphate + AMP (R05577, EC 6.1.1.12). Catalysed by aspartyl-tRNA synthetase: VTJ83DRAFT_2238 (98123130); aspartyl-tRNA synthetase: VTJ83DRAFT_3918 (98124993); ergosteryl-3beta-O-L-aspartate synthase: VTJ83DRAFT_7020 (98128441).
- L-Glutamate => L-Glutamyl-tRNA(Glu). tRNA(Glu) + L-Glutamate + ATP <=> L-Glutamyl-tRNA(Glu) + Diphosphate + AMP (R05578, EC 6.1.1.17). Catalysed by glutamyl-tRNA synthetase: VTJ83DRAFT_1832 (98122679), VTJ83DRAFT_888 (98129224).
- L-Serine => L-Seryl-tRNA(Sec). ATP + L-Serine + tRNA(Sec) <=> AMP + Diphosphate + L-Seryl-tRNA(Sec) (R08218, EC 6.1.1.11). Catalysed by seryl-tRNA synthetase: VTJ83DRAFT_5880, VTJ83DRAFT_6245.

[Other genes on the map]
- VTJ83DRAFT_t57 (98129469): tRNA Asn [K14220]
- VTJ83DRAFT_t64 (98129477): tRNA Asn [K14220]
- VTJ83DRAFT_t69 (98129482): tRNA Asn [K14220]
- VTJ83DRAFT_t116 (98129367): tRNA Asp [K14221]
- VTJ83DRAFT_t14 (98129392): tRNA Asp [K14221]
- VTJ83DRAFT_t144 (98129397): tRNA Asp [K14221]
- VTJ83DRAFT_t19 (98129427): tRNA Asp [K14221]
- VTJ83DRAFT_t41 (98129452): tRNA Asp [K14221]
- VTJ83DRAFT_t42 (98129453): tRNA Asp [K14221]
- VTJ83DRAFT_t145 (98129398): tRNA Cys [K14222]
- VTJ83DRAFT_t54 (98129466): tRNA Cys [K14222]
- VTJ83DRAFT_t87 (98129502): tRNA Cys [K14222]
- VTJ83DRAFT_t125 (98129377): tRNA Gln [K14223]
- VTJ83DRAFT_t142 (98129395): tRNA Gln [K14223]
- VTJ83DRAFT_t149 (98129402): tRNA Gln [K14223]
- VTJ83DRAFT_t150 (98129404): tRNA Gln [K14223]
- VTJ83DRAFT_t25 (98129434): tRNA Gln [K14223]
- VTJ83DRAFT_t90 (98129506): tRNA Gln [K14223]
- VTJ83DRAFT_t93 (98129509): tRNA Gln [K14223]
- VTJ83DRAFT_t107 (98129357): tRNA Glu [K14224]
- VTJ83DRAFT_t114 (98129365): tRNA Glu [K14224]
- VTJ83DRAFT_t2 (98129428): tRNA Glu [K14224]
- VTJ83DRAFT_t22 (98129431): tRNA Glu [K14224]
- VTJ83DRAFT_t35 (98129445): tRNA Glu [K14224]
- VTJ83DRAFT_t38 (98129448): tRNA Glu [K14224]
- VTJ83DRAFT_t53 (98129465): tRNA Glu [K14224]
- VTJ83DRAFT_t83 (98129498): tRNA Glu [K14224]
- VTJ83DRAFT_t139 (98129391): tRNA His [K14226]
- VTJ83DRAFT_t158 (98129412): tRNA His [K14226]
- VTJ83DRAFT_t17 (98129425): tRNA His [K14226]
- VTJ83DRAFT_t1 (98129348): tRNA Ile [K14227]
- VTJ83DRAFT_t104 (98129354): tRNA Ile [K14227]
- VTJ83DRAFT_t151 (98129405): tRNA Ile [K14227]
- VTJ83DRAFT_t39 (98129449): tRNA Ile [K14227]
- VTJ83DRAFT_t99 (98129515): tRNA Ile [K14227]
- VTJ83DRAFT_t110 (98129361): tRNA Phe [K14231]
- VTJ83DRAFT_t112 (98129363): tRNA Phe [K14231]
- VTJ83DRAFT_t118 (98129369): tRNA Phe [K14231]
- VTJ83DRAFT_t60 (98129473): tRNA Phe [K14231]
- VTJ83DRAFT_t79 (98129493): tRNA Phe [K14231]
- VTJ83DRAFT_t103 (98129353): tRNA Pro [K14232]
- VTJ83DRAFT_t157 (98129411): tRNA Pro [K14232]
- VTJ83DRAFT_t162 (98129417): tRNA Pro [K14232]
- VTJ83DRAFT_t166 (98129421): tRNA Pro [K14232]
- VTJ83DRAFT_t167 (98129422): tRNA Pro [K14232]
- VTJ83DRAFT_t36 (98129446): tRNA Pro [K14232]
- VTJ83DRAFT_t40 (98129451): tRNA Pro [K14232]
- VTJ83DRAFT_t49 (98129460): tRNA Pro [K14232]
- VTJ83DRAFT_t59 (98129471): tRNA Pro [K14232]
- VTJ83DRAFT_t70 (98129484): tRNA Pro [K14232]
- VTJ83DRAFT_t115 (98129366): tRNA Trp [K14235]
- VTJ83DRAFT_t119 (98129370): tRNA Trp [K14235]
- VTJ83DRAFT_t141 (98129394): tRNA Trp [K14235]
- VTJ83DRAFT_t106 (98129356): tRNA Tyr [K14236]
- VTJ83DRAFT_t34 (98129444): tRNA Tyr [K14236]
- VTJ83DRAFT_t51 (98129463): tRNA Tyr [K14236]

This pathway is Aminoacyl-tRNA biosynthesis - Remersonia thermophila.
KEGG pathway rthe00970
Class: Genetic Information Processing > Translation
